Organism: Paraburkholderia bryophila. Proteins placed by automatic annotation (unreviewed entries).

Sub-pathway: 2-dehydro-3-deoxy-D-gluconate from pectin
Step 4 of 5: 5-dehydro-4-deoxy-D-glucuronate isomerase (EC 5.3.1.17). Genes: kduI (GGD40_000187, A0A7Y9WIZ4)
  5-dehydro-4-deoxy-D-glucuronate = 3-deoxy-D-glycero-2,5-hexodiulosonate [RHEA:23896]

Pathway: pectin degradation (glycan metabolism) in Paraburkholderia bryophila.
